Organism: Pedobacter rhizosphaerae. Proteins placed by automatic annotation (unreviewed entries).

Sub-pathway: L-alanine and anthranilate from L-kynurenine
Step 1 of 1: kynureninase (EC 3.7.1.3). Genes: kynU (SAMN04488023_1389, A0A1H9V773)
  3-hydroxy-L-kynurenine + H2O = 3-hydroxyanthranilate + L-alanine + H(+) [RHEA:25143]
  L-kynurenine + H2O = anthranilate + L-alanine + H(+) [RHEA:16813]

Pathway: L-kynurenine degradation (amino-acid degradation) in Pedobacter rhizosphaerae.
